Biotin metabolism in Corynebacterium accolens ATCC 49725
Subsystem of AGORA2 Corynebacterium accolens ATCC 49725, a genome-scale metabolic model of Corynebacterium accolens ATCC 49725, version 2.01. It holds 5 reactions and 8 genes.

1. 8-amino-7-oxononanoate synthase (AOXSr), EC 2.3.1.47
   L-alanine + proton + Pimeloyl-CoA <-> 8-Amino-7-oxononanoate + Carbon dioxide + Coenzyme A  (cytosol)
   Genes: HMPREF0276_RS04790

2. adenosylmethionine-8-amino-7-oxononanoate transaminase (AMAOTr), EC 2.6.1.62
   8-Amino-7-oxononanoate + S-Adenosyl-L-methionine <-> S-Adenosyl-4-methylthio-2-oxobutanoate + 7,8-Diaminononanoate  (cytosol)
   Genes: HMPREF0276_RS04000

3. dethiobiotin synthase (DBTS), EC 6.3.3.3
   ATP + Carbon dioxide + 7,8-Diaminononanoate -> ADP + Dethiobiotin + 3 proton + hydrogenphosphate  (cytosol)
   Genes: HMPREF0276_RS04005

4. Biotin synthase (BTS4), EC 2.8.1.6
   S-Adenosyl-L-methionine + Dethiobiotin + Sulfur -> Biotin + 5-Deoxyadenosine + proton + L-methionine  (cytosol)
   Genes: HMPREF0276_RS00685

5. biotin-carboxyl-carrier-protein:carbon-dioxide ligase (ADP-forming) (BTNCLi)
   Holocarboxylase (biotin covalent bound to Lys residue of apoC) + ATP + Bicarbonate -> ADP + Carboxybiotin-carboxyl-carrier protein + proton + hydrogenphosphate  (cytosol)
   Genes: (HMPREF0276_RS03080 or HMPREF0276_RS03275 or HMPREF0276_RS04725) and unknown genes and (HMPREF0276_RS03080 or HMPREF0276_RS04720 or HMPREF0276_RS03275)